Prephenate biosynthesis in Paenibacillus zeisoli

Class: Metabolic intermediate biosynthesis. Proteins placed by automatic annotation (unreviewed entries).

Sub-pathway: prephenate from chorismate
Step 1 of 1: chorismate mutase (EC 5.4.99.5). Genes: aroH (EJP77_03560, A0A433XPR9)
  chorismate = prephenate [RHEA:13897]
